A KEGG organism pathway
Organism: Mycolicibacterium grossiae (Prokaryotes > Bacteria > Actinomycetota > Mycolicibacterium)
Projected from a reference pathway through KEGG orthologs, so not all of it need apply to this organism.

## Reaction sequence 1
1) Pantothenate => D-4'-Phosphopantothenate. ATP + Pantothenate <=> ADP + D-4'-Phosphopantothenate (R03018, EC 2.7.1.33). Catalysed by type I pantothenate kinase: FZ046_26470; type III pantothenate kinase: FZ046_03150.
2) D-4'-Phosphopantothenate => (R)-4'-Phosphopantothenoyl-L-cysteine. CTP + D-4'-Phosphopantothenate + L-Cysteine <=> CMP + Diphosphate + (R)-4'-Phosphopantothenoyl-L-cysteine (R04231, EC 6.3.2.5). Catalysed by phosphopantothenoylcysteine decarboxylase / phosphopantothenate---cysteine ligase: coaBC (FZ046_18145).
3) (R)-4'-Phosphopantothenoyl-L-cysteine => Pantetheine 4'-phosphate. (R)-4'-Phosphopantothenoyl-L-cysteine <=> Pantetheine 4'-phosphate + CO2 (R03269, EC 4.1.1.36). Catalysed by phosphopantothenoylcysteine decarboxylase / phosphopantothenate---cysteine ligase: coaBC.
4) Pantetheine 4'-phosphate <=> Dephospho-CoA. ATP + Pantetheine 4'-phosphate <=> Diphosphate + Dephospho-CoA (R03035, EC 2.7.7.3). Catalysed by pantetheine-phosphate adenylyltransferase: coaD (FZ046_15905).
5) Dephospho-CoA => CoA. ATP + Dephospho-CoA <=> ADP + CoA (R00130, EC 2.7.1.24). Catalysed by dephospho-CoA kinase: FZ046_19105.

## Reaction sequence 2 (genes listed for only part of it)
1) L-Valine <=> 3-Methyl-2-oxobutanoic acid. L-Valine + 2-Oxoglutarate <=> 3-Methyl-2-oxobutanoic acid + L-Glutamate (R01214, EC 2.6.1.42). Catalysed by branched-chain amino acid aminotransferase: FZ046_08400, FZ046_22325.
2) 3-Methyl-2-oxobutanoic acid => 2-Dehydropantoate. 5,10-Methylenetetrahydrofolate + 3-Methyl-2-oxobutanoic acid + H2O <=> Tetrahydrofolate + 2-Dehydropantoate (R01226, EC 2.1.2.11). Catalysed by 3-methyl-2-oxobutanoate hydroxymethyltransferase: panB (FZ046_22440).
3) 2-Dehydropantoate <=> (R)-Pantoate. Reaction R02472. No gene is listed for this step.
4) New starting compound: L-Aspartate => beta-Alanine. L-Aspartate <=> beta-Alanine + CO2 (R00489, EC 4.1.1.11). Catalysed by aspartate 1-decarboxylase: FZ046_03155.
5) (R)-Pantoate + beta-Alanine => Pantothenate. ATP + (R)-Pantoate + beta-Alanine <=> AMP + Diphosphate + Pantothenate (R02473, EC 6.3.2.1). Catalysed by pantoate--beta-alanine ligase: FZ046_03160.

## Further reactions
3-Aminopropanal => beta-Alanine. 3-Aminopropanal + NAD+ + H2O <=> beta-Alanine + NADH + H+ (R00904, EC 1.2.1.3). Catalysed by aldehyde dehydrogenase (NAD+): FZ046_02225, FZ046_05590, FZ046_07960, FZ046_10785, FZ046_12870, FZ046_24185.
Pantetheine 4'-phosphate <=> Dephospho-CoA. Dephospho-CoA + H2O <=> Pantetheine 4'-phosphate + AMP (R03036, EC 3.6.1.9). Catalysed by nucleoside triphosphate diphosphatase: FZ046_00070.
CoA + Apo-[acyl-carrier protein] => Acyl-carrier protein + Adenosine 3',5'-bisphosphate. CoA + Apo-[acyl-carrier protein] <=> Adenosine 3',5'-bisphosphate + Acyl-carrier protein (R01625, EC 2.7.8.7). Catalysed by holo-[acyl-carrier protein] synthase: FZ046_23995.
Pyruvate => (S)-2-Acetolactate. (S)-2-Acetolactate + CO2 <=> 2 Pyruvate (R00226, EC 2.2.1.6). Catalysed by acetolactate synthase I/II/III large subunit: FZ046_06740, FZ046_12865, FZ046_15675, FZ046_22850; acetolactate synthase I/III small subunit: ilvN (FZ046_15680).
(S)-2-Acetolactate => (R)-2,3-Dihydroxy-3-methylbutanoate. (R)-2,3-Dihydroxy-3-methylbutanoate + NADP+ <=> (S)-2-Acetolactate + NADPH + H+ (R04439, EC 1.1.1.86). Catalysed by ketol-acid reductoisomerase: ilvC (FZ046_15685).
Pantetheine => Pantetheine 4'-phosphate. ATP + Pantetheine <=> ADP + Pantetheine 4'-phosphate (R02971, EC 2.7.1.33). Catalysed by type I pantothenate kinase: FZ046_26470; type III pantothenate kinase: FZ046_03150.
N-((R)-Pantothenoyl)-L-cysteine => (R)-4'-Phosphopantothenoyl-L-cysteine. ATP + N-((R)-Pantothenoyl)-L-cysteine <=> ADP + (R)-4'-Phosphopantothenoyl-L-cysteine (R04391, EC 2.7.1.33). Catalysed by type I pantothenate kinase: FZ046_26470; type III pantothenate kinase: FZ046_03150.

## Compounds on the reference map, across all species
CoA; Pyruvate; L-Aspartate; Adenosine 3',5'-bisphosphate; L-Cysteine; beta-Alanine; Uracil; 3-Methyl-2-oxobutanoic acid; L-Valine; Acyl-carrier protein; 5,6-Dihydrouracil; (R)-Pantoate; Spermine; Pantetheine; Pantothenate; Dephospho-CoA; 2-Dehydropantoate; (R)-4-Dehydropantoate; (R)-3,3-Dimethylmalate; Pantetheine 4'-phosphate; 3-Ureidopropionate; D-4'-Phosphopantothenate; Apo-[acyl-carrier protein]; N-((R)-Pantothenoyl)-L-cysteine; (R)-2,3-Dihydroxy-3-methylbutanoate; (R)-4'-Phosphopantothenoyl-L-cysteine; 3-Aminopropanal; Pantothenol; (S)-2-Acetolactate; (R)-4-Phosphopantoate

Name of this pathway: Pantothenate and CoA biosynthesis - Mycolicibacterium grossiae
KEGG pathway mgro00770
Class: Metabolism > Metabolism of cofactors and vitamins

## Modules complete in this genome
Coenzyme A biosynthesis, pantothenate => CoA (M00120)

## Related pathways
Glycolysis / Gluconeogenesis; Pyrimidine metabolism; Alanine, aspartate and glutamate metabolism; Cysteine and methionine metabolism; Arginine and proline metabolism; beta-Alanine metabolism; Propanoate metabolism
